Organism: Mus musculus (translated from human by orthology)

Regulation collected from pathway and interaction resources:
Binding partners, no direction known: Ppp3ca [HPRD, HuRI, IntAct, SPIKE; PMID 16189514, 25416956]; Unc119 [HPRD, HuRI, IntAct, SPIKE; PMID 16189514, 25416956, 32296183, 17145710]

Target: Clmb
Identifier: Q8K1L6
Protein name: Calcimembrin